Phosphonate and phosphinate metabolism - Oceanobacillus oncorhynchi
KEGG pathway oon00440
Organism: Oceanobacillus oncorhynchi (Prokaryotes > Bacteria > Bacilli > Oceanobacillus)
The steps and any description are KEGG's general ones. This genome's genes are matched to them by orthology.
Class: Metabolism > Metabolism of other amino acids

Reactions
Phosphonoacetaldehyde => Acetaldehyde. Phosphonoacetaldehyde + H2O <=> Acetaldehyde + Orthophosphate (R00747, EC 3.11.1.1). Catalysed by phosphonoacetaldehyde hydrolase: NP440_21920.
2-Aminoethylphosphonate => Phosphonoacetaldehyde. 2-Aminoethylphosphonate + Pyruvate <=> Phosphonoacetaldehyde + L-Alanine (R04152, EC 2.6.1.37). Catalysed by 2-aminoethylphosphonate-pyruvate transaminase: phnW (NP440_21925).
